Organism: Durio zibethinus
Source: MapMan bin assignment (PLAZA 5.0)

Genes assigned to this bin (1):
- Duzib213G0234

MapMan bin: Protein biosynthesis > organelle machinery > plastidial ribosome > small ribosomal subunit proteome > component psRPS10
Identifier: 17.7.2.2.10
Parent bin: Protein biosynthesis > organelle machinery > plastidial ribosome > small ribosomal subunit proteome
